A KEGG organism pathway
Organism: Arthrobacter oryzae (Prokaryotes > Bacteria > Actinomycetota > Arthrobacter)
Genes are placed on KEGG's reference pathway by orthology. The organism may not use every step.

Reactions
- UDP-N-acetyl-alpha-D-glucosamine => UDP-N-acetyl-3-(1-carboxyvinyl)-D-glucosamine. Phosphoenolpyruvate + UDP-N-acetyl-alpha-D-glucosamine <=> UDP-N-acetyl-3-(1-carboxyvinyl)-D-glucosamine + Orthophosphate (R00660, EC 2.5.1.7). Catalysed by UDP-N-acetylglucosamine 1-carboxyvinyltransferase: Q8Z05_06380, murA (Q8Z05_20725).
- UDP-N-acetyl-3-(1-carboxyvinyl)-D-glucosamine => UDP-N-acetylmuramate. UDP-N-acetylmuramate + NAD+ <=> UDP-N-acetyl-3-(1-carboxyvinyl)-D-glucosamine + NADH + H+ (R03191, EC 1.3.1.98). Catalysed by UDP-N-acetylmuramate dehydrogenase: Q8Z05_02005.
- UDP-N-acetylmuramate => UDP-N-acetylmuramoyl-L-alanine. ATP + UDP-N-acetylmuramate + L-Alanine <=> ADP + Orthophosphate + UDP-N-acetylmuramoyl-L-alanine (R03193, EC 6.3.2.8). Catalysed by UDP-N-acetylmuramate--alanine ligase: murC (Q8Z05_15640).
- UDP-N-acetylmuramoyl-L-alanine => UDP-N-acetylmuramoyl-L-alanyl-D-glutamate. ATP + UDP-N-acetylmuramoyl-L-alanine + D-Glutamate <=> ADP + Orthophosphate + UDP-N-acetylmuramoyl-L-alanyl-D-glutamate (R02783, EC 6.3.2.9). Catalysed by UDP-N-acetylmuramoylalanine--D-glutamate ligase: murD (Q8Z05_15625).
- UDP-N-acetylmuramoyl-L-alanyl-gamma-D-glutamyl-L-lysine + D-Alanyl-D-alanine => UDPMurNAc(oyl-L-Ala-D-gamma-Glu-L-Lys-D-Ala-D-Ala). ATP + UDP-N-acetylmuramoyl-L-alanyl-gamma-D-glutamyl-L-lysine + D-Alanyl-D-alanine <=> ADP + Orthophosphate + UDPMurNAc(oyl-L-Ala-D-gamma-Glu-L-Lys-D-Ala-D-Ala) (R04573, EC 6.3.2.10). Catalysed by UDP-N-acetylmuramoyl-tripeptide--D-alanyl-D-alanine ligase: murF (Q8Z05_15615).
- UDPMurNAc(oyl-L-Ala-D-gamma-Glu-L-Lys-D-Ala-D-Ala) + di-trans,poly-cis-Undecaprenyl phosphate => MurAc(oyl-L-Ala-D-gamma-Glu-L-Lys-D-Ala-D-Ala)-diphospho-undecaprenol. UDPMurNAc(oyl-L-Ala-D-gamma-Glu-L-Lys-D-Ala-D-Ala) + di-trans,poly-cis-Undecaprenyl phosphate <=> UMP + MurAc(oyl-L-Ala-D-gamma-Glu-L-Lys-D-Ala-D-Ala)-diphospho-undecaprenol (R05629, EC 2.7.8.13). Catalysed by phospho-N-acetylmuramoyl-pentapeptide-transferase: mraY (Q8Z05_15620).
- MurAc(oyl-L-Ala-D-gamma-Glu-L-Lys-D-Ala-D-Ala)-diphospho-undecaprenol => Undecaprenyl-diphospho-N-acetylmuramoyl-(N-acetylglucosamine)-L-alanyl-gamma-D-glutamyl-L-lysyl-D-alanyl-D-alanine. MurAc(oyl-L-Ala-D-gamma-Glu-L-Lys-D-Ala-D-Ala)-diphospho-undecaprenol + UDP-N-acetyl-alpha-D-glucosamine <=> Undecaprenyl-diphospho-N-acetylmuramoyl-(N-acetylglucosamine)-L-alanyl-gamma-D-glutamyl-L-lysyl-D-alanyl-D-alanine + UDP (R05662, EC 2.4.1.227). Catalysed by UDP-N-acetylglucosamine--N-acetylmuramyl-(pentapeptide) pyrophosphoryl-undecaprenol N-acetylglucosamine transferase: murG (Q8Z05_15635).
- Undecaprenyl-diphospho-N-acetylmuramoyl-(N-acetylglucosamine)-L-alanyl-gamma-D-glutamyl-L-lysyl-D-alanyl-D-alanine => Undecaprenyl-diphospho-N-acetylmuramoyl-(N-acetylglucosamine)-L-alanyl-D-isoglutaminyl-L-lysyl-D-alanyl-D-alanine. ATP + Undecaprenyl-diphospho-N-acetylmuramoyl-(N-acetylglucosamine)-L-alanyl-gamma-D-glutamyl-L-lysyl-D-alanyl-D-alanine + Ammonia <=> ADP + Orthophosphate + Undecaprenyl-diphospho-N-acetylmuramoyl-(N-acetylglucosamine)-L-alanyl-D-isoglutaminyl-L-lysyl-D-alanyl-D-alanine (R05030, EC 6.3.5.13). Catalysed by lipid II isoglutaminyl synthase (glutamine-hydrolysing): Q8Z05_19665; lipid II isoglutaminyl synthase (glutamine-hydrolysing): Q8Z05_19660.
- Undecaprenyl-diphospho-N-acetylmuramoyl-(N-acetylglucosamine)-L-alanyl-gamma-D-glutamyl-L-lysyl-D-alanyl-D-alanine => Undecaprenyl-diphospho-N-acetylmuramoyl-(N-acetylglucosamine)-L-alanyl-gamma-D-glutamyl-L-lysyl-(L-alanyl)-D-alanyl-D-alanine. L-Alanyl-tRNA + Undecaprenyl-diphospho-N-acetylmuramoyl-(N-acetylglucosamine)-L-alanyl-gamma-D-glutamyl-L-lysyl-D-alanyl-D-alanine <=> tRNA(Ala) + Undecaprenyl-diphospho-N-acetylmuramoyl-(N-acetylglucosamine)-L-alanyl-gamma-D-glutamyl-L-lysyl-(L-alanyl)-D-alanyl-D-alanine (R08779, EC 2.3.2.10). Catalysed by serine/alanine adding enzyme: Q8Z05_11825.
- UDP-N-acetylmuramoyl-L-alanyl-D-glutamate => UDP-N-acetylmuramoyl-L-alanyl-gamma-D-glutamyl-meso-2,6-diaminopimelate. ATP + UDP-N-acetylmuramoyl-L-alanyl-D-glutamate + meso-2,6-Diaminoheptanedioate <=> ADP + Orthophosphate + UDP-N-acetylmuramoyl-L-alanyl-gamma-D-glutamyl-meso-2,6-diaminopimelate (R02788, EC 6.3.2.13). Catalysed by UDP-N-acetylmuramoyl-L-alanyl-D-glutamate--2,6-diaminopimelate ligase: Q8Z05_15610.
- UDP-N-acetylmuramoyl-L-alanyl-gamma-D-glutamyl-meso-2,6-diaminopimelate + D-Alanyl-D-alanine => UDP-N-acetylmuramoyl-L-alanyl-D-glutamyl-6-carboxy-L-lysyl-D-alanyl-D-alanine. ATP + UDP-N-acetylmuramoyl-L-alanyl-gamma-D-glutamyl-meso-2,6-diaminopimelate + D-Alanyl-D-alanine <=> ADP + Orthophosphate + UDP-N-acetylmuramoyl-L-alanyl-D-glutamyl-6-carboxy-L-lysyl-D-alanyl-D-alanine (R04617, EC 6.3.2.10). Catalysed by UDP-N-acetylmuramoyl-tripeptide--D-alanyl-D-alanine ligase: murF.
- UDP-N-acetylmuramoyl-L-alanyl-D-glutamyl-6-carboxy-L-lysyl-D-alanyl-D-alanine + di-trans,poly-cis-Undecaprenyl phosphate => Undecaprenyl-diphospho-N-acetylmuramoyl-L-alanyl-D-glutamyl-meso-2,6-diaminopimeloyl-D-alanyl-D-alanine. UDP-N-acetylmuramoyl-L-alanyl-D-glutamyl-6-carboxy-L-lysyl-D-alanyl-D-alanine + di-trans,poly-cis-Undecaprenyl phosphate <=> UMP + Undecaprenyl-diphospho-N-acetylmuramoyl-L-alanyl-D-glutamyl-meso-2,6-diaminopimeloyl-D-alanyl-D-alanine (R05630, EC 2.7.8.13). Catalysed by phospho-N-acetylmuramoyl-pentapeptide-transferase: mraY.
- Undecaprenyl-diphospho-N-acetylmuramoyl-L-alanyl-D-glutamyl-meso-2,6-diaminopimeloyl-D-alanyl-D-alanine => Undecaprenyl-diphospho-N-acetylmuramoyl-(N-acetylglucosamine)-L-alanyl-D-glutamyl-meso-2,6-diaminopimeloyl-D-alanyl-D-alanine. Undecaprenyl-diphospho-N-acetylmuramoyl-L-alanyl-D-glutamyl-meso-2,6-diaminopimeloyl-D-alanyl-D-alanine + UDP-N-acetyl-alpha-D-glucosamine <=> Undecaprenyl-diphospho-N-acetylmuramoyl-(N-acetylglucosamine)-L-alanyl-D-glutamyl-meso-2,6-diaminopimeloyl-D-alanyl-D-alanine + UDP (R05032, EC 2.4.1.227). Catalysed by UDP-N-acetylglucosamine--N-acetylmuramyl-(pentapeptide) pyrophosphoryl-undecaprenol N-acetylglucosamine transferase: murG.
- UDP-N-acetyl-3-(1-carboxyvinyl)-D-glucosamine => UDP-N-acetylmuramate. UDP-N-acetylmuramate + NADP+ <=> UDP-N-acetyl-3-(1-carboxyvinyl)-D-glucosamine + NADPH + H+ (R03192, EC 1.3.1.98). Catalysed by UDP-N-acetylmuramate dehydrogenase: Q8Z05_02005.
- D-Alanine <=> D-Alanyl-D-alanine. ATP + 2 D-Alanine <=> ADP + Orthophosphate + D-Alanyl-D-alanine (R01150, EC 6.3.2.4). Catalysed by D-alanine-D-alanine ligase: Q8Z05_20710.
- trans,trans-Farnesyl diphosphate => di-trans,poly-cis-Undecaprenyl diphosphate. trans,trans-Farnesyl diphosphate + 8 Isopentenyl diphosphate <=> di-trans,poly-cis-Undecaprenyl diphosphate + 8 Diphosphate (R06447, EC 2.5.1.31). Catalysed by undecaprenyl diphosphate synthase: Q8Z05_19210.
- di-trans,poly-cis-Undecaprenyl diphosphate => di-trans,poly-cis-Undecaprenyl phosphate. di-trans,poly-cis-Undecaprenyl diphosphate + H2O <=> di-trans,poly-cis-Undecaprenyl phosphate + Orthophosphate (R05627, EC 3.6.1.27). Catalysed by undecaprenyl-diphosphatase: Q8Z05_18905.

Other genes on the map
- Q8Z05_15605: penicillin-binding protein 2 [K03587; EC 3.4.16.4]
- Q8Z05_08035: penicillin-binding protein 2 [K05364]
- dacB (Q8Z05_08825): D-alanyl-D-alanine carboxypeptidase/D-alanyl-D-alanine-endopeptidase [K07259; EC 3.4.16.4, 3.4.21.-]
- Q8Z05_01430: M15 family metallopeptidase [K07260; EC 3.4.17.14]

The pathway described above: Peptidoglycan biosynthesis - Arthrobacter oryzae
KEGG pathway aod00550
Class: Metabolism > Glycan biosynthesis and metabolism
